Organism: Zea mays
Source: MapMan bin assignment (MapMan store resource 537)

N-acetylglucosamine transferase complex (8):
- LOC100273079 (phosphatidylinositolglycan synthase family protein)
- LOC100278194 (uncharacterized LOC100278194)
- LOC100279447 (uncharacterized LOC100279447)
- LOC100383334 (UDP-Glycosyltransferase superfamily protein)
- LOC103633205 (phosphatidylinositol N-acetylglucosaminyltransferase subunit A)
- LOC103647350 (phosphatidylinositol N-acetylglucosaminyltransferase subunit P-like)
- Zm00001d042160
- Zm00001d042163

N-acetylglucosaminyl-phosphatidylinositol de-N-acetylase (2):
LOC100283695, LOC100381427

Mannosyltransferase-I complex (2):
- LOC100275459 (uncharacterized LOC100275459)
- LOC100193858 (PNT1)

Mannosyltransferase-II (2):
- LOC103651634 (GPI mannosyltransferase 2)
- LOC103649516 (GPI mannosyltransferase 2)

Mannosyltransferase-III (2):
LOC100192477, LOC103626518

Phosphoethanolamine transferase-I (1):
LOC103627347

Phosphoethanolamine transferase-II (2):
LOC100192727, LOC100280817

Phosphodiesterase (1):
- LOC103649951 (GPI ethanolamine phosphate transferase 3)

MapMan bin: Protein modification > lipidation > glycophosphatidylinositol (GPI) anchor addition > GPI pre-assembly
Identifier: 18.3.4.1
Parent bin: Protein modification > lipidation > glycophosphatidylinositol (GPI) anchor addition
Child terms with annotated genes: Protein modification > lipidation > glycophosphatidylinositol (GPI) anchor addition > GPI pre-assembly > GPI N-acetylglucosamine transferase complex (8); Protein modification > lipidation > glycophosphatidylinositol (GPI) anchor addition > GPI pre-assembly > N-acetylglucosaminyl-phosphatidylinositol de-N-acetylase (PIG-L) (2); Protein modification > lipidation > glycophosphatidylinositol (GPI) anchor addition > GPI pre-assembly > mannosyltransferase-I complex (2); Protein modification > lipidation > glycophosphatidylinositol (GPI) anchor addition > GPI pre-assembly > mannosyltransferase-II (PIG-V) (2); Protein modification > lipidation > glycophosphatidylinositol (GPI) anchor addition > GPI pre-assembly > mannosyltransferase-III (PIG-B) (2); Protein modification > lipidation > glycophosphatidylinositol (GPI) anchor addition > GPI pre-assembly > phosphoethanolamine transferase-I (PIG-N) (1); Protein modification > lipidation > glycophosphatidylinositol (GPI) anchor addition > GPI pre-assembly > phosphoethanolamine transferase-II (PIG-F) (2); Protein modification > lipidation > glycophosphatidylinositol (GPI) anchor addition > GPI pre-assembly > phosphodiesterase (PIG-O) (1)
